ERKs are inactivated

Organism: Danio rerio
Source: Reactome R-DRE-202670

Inferred computationally, by protein orthology, from the curated human pathway; names of forms and residue numbers follow that pathway's proteins.

Evidence (PubMed): 17322878, 15115656

Parent pathway: ERK/MAPK targets

Steps (the source gives no order):

1. ERKs are inactivated by dual-specific phosphatases (DUSPs)
Inputs: p-ERK1/2/5 dimers + H2O
Outputs: ERK1/2/5 + Pi
Takes place in: nucleoplasm
Catalysed by: ERK-specific DUSP, protein tyrosine phosphatase activity (EC 3.1.3.48)
Inhibited by: VRK3:DUSP3
Where:
  p-ERK1/2/5 dimers = any of p-Y185,Y187 MAPK1 dimer, p-T202, Y204 MAPK3 dimer, p-T1218, Y220 MAPK7 dimer
  p-Y185,Y187 MAPK1 dimer = complex of 2 p-T185,Y187-MAPK1 (mapk1)
  p-T185,Y187-MAPK1 (mapk1): with O-phospho-L-threonine at 185, O4'-phospho-L-tyrosine at 187
  p-T202, Y204 MAPK3 dimer = complex of 2 p-T202,Y204-MAPK3 (mapk3)
  p-T202,Y204-MAPK3 (mapk3): with O-phospho-L-threonine at 202, O4'-phospho-L-tyrosine at 204
  p-T1218, Y220 MAPK7 dimer = complex of 2 p-T218,Y221-MAPK7 (mapk7)
  p-T218,Y221-MAPK7 (mapk7): with O-phospho-L-threonine at 219, O4'-phospho-L-tyrosine at 221
  ERK1/2/5 = any of MAPK1 dimer, MAPK3 dimer, MAPK7 dimer
  MAPK1 dimer = complex of 2 MAPK1
  MAPK3 dimer = complex of 2 MAPK3
  MAPK7 dimer = complex of 2 MAPK7
  ERK-specific DUSP = any of dusp3a, DUSP4, DUSP7, DUSP6
  VRK3:DUSP3 = complex of VRK3, dusp3a
Evidence (PubMed): 17322878
Follows, from another pathway: p-T,Y MAPK dimers translocate to nucleus (in Frs2-mediated activation)

2. ERKs are inactivated by protein phosphatase 2A
Inputs: p-ERK1/2/5 dimers + H2O
Outputs: ERK1/2/5 + Pi
Takes place in: nucleoplasm
Catalysed by: PP2A-ABdeltaC complex, protein serine/threonine phosphatase activity (EC 3.1.3.16)
Where:
  PP2A-ABdeltaC complex = complex of PP2A-catalytic subunit C, ppp2r5d, PP2A-subunit A
  PP2A-catalytic subunit C = any of ppp2caa, PPP2CB
  PP2A-subunit A = any of Homologues of PPP2R1A, ppp2r1ba(1-601)
  Homologues of PPP2R1A = any of ppp2r1ba(2-589), ppp2r1bb
Evidence (PubMed): 16456541
Follows, from another pathway: p-T,Y MAPK dimers translocate to nucleus (in Frs2-mediated activation)

Members (13): dusp3a, dusp4, dusp6, dusp7, mapk1, mapk3, mapk7, ppp2caa, ppp2cb, ppp2r1ba, ppp2r1bb, ppp2r5d, vrk3